Galactose metabolism in Pediococcus argentinicus DSM 23026
Subsystem of EMBL GEMs Pediococcus argentinicus DSM 23026, a genome-scale metabolic model of Pediococcus argentinicus DSM 23026. It holds 3 reactions and 3 genes.
The model file names no subsystems; reactions are grouped by the subsystem or pathway that their identifiers have in BiGG, VMH, KEGG or MetaCyc, so a group may be only a fragment of its pathway.

1. 6-phospho-beta-galactosidase (6PGALSZ)
   H2O + Lactose-6-phosphate => D-Glucose + D-Galactose 6-phosphate  (cytosol)

2. Galactose-6-phosphate isomerase (GAL6PI)
   D-Galactose 6-phosphate <=> D-Tagatose 6-phosphate  (cytosol)
   Genes: WP_057798865.1 and WP_057798867.1

3. Galactose 1 phosphate uridylyltransferase (GALT), EC 2.7.7.64
   Alpha-D-Galactose 1-phosphate + H+ + UTP <=> Diphosphate + UDPgalactose  (cytosol)
   Genes: WP_057798878.1

Genes: WP_057798865.1, WP_057798867.1, WP_057798878.1